Organism: Campylorhamphus procurvoides. Proteins placed by automatic annotation (unreviewed entries).

Sub-pathway: D-fructose 6-phosphate from N-acetylneuraminate
Step 4 of 5: N-acetylglucosamine-6-phosphate deacetylase (EC 3.5.1.25). Genes: Amdhd2 (CAMPRO_R05737, A0A851MPV9)
  N-acetyl-D-glucosamine 6-phosphate + H2O = D-glucosamine 6-phosphate + acetate [RHEA:22936]

Pathway: N-acetylneuraminate degradation (amino-sugar metabolism) in Campylorhamphus procurvoides.
